Organism: Chlamydomonas reinhardtii
Source: MapMan bin assignment (MapMan 3, JGI v5.5)

Alpha (3):
- CHLRE_08g362450v5 (uncharacterized protein)
- CHLRE_08g384750v5 (uncharacterized protein)
- CHLRE_08g385500v5 (uncharacterized protein)

Beta (3):
CHLRE_01g044100v5, CHLRE_06g307150v5, CHLRE_06g270350v5

MapMan bin: major CHO metabolism > degradation > starch > starch cleavage
Identifier: 2.2.2.1
Parent bin: major CHO metabolism > degradation > starch
Child terms with annotated genes: major CHO metabolism > degradation > starch > starch cleavage > alpha amylase;major CHO metabolism (3); major CHO metabolism > degradation > starch > starch cleavage > beta amylase;major CHO metabolism (3)
